Isopentenyl diphosphate biosynthesis via DXP pathway in Sulfurimonas gotlandica GD1

Class: Isoprenoid biosynthesis. Proteins placed by automatic annotation (unreviewed entries).

Sub-pathway: isopentenyl diphosphate from 1-deoxy-D-xylulose 5-phosphate
Step 1 of 6: 1-deoxy-D-xylulose-5-phosphate reductoisomerase (EC 1.1.1.267). Genes: dxr (SMGD1_1353, B6BH87)
  2-C-methyl-D-erythritol 4-phosphate + NADP(+) = 1-deoxy-D-xylulose 5-phosphate + NADPH + H(+) [RHEA:13717]
Step 3 of 6: 4-(cytidine 5'-diphospho)-2-C-methyl-D-erythritol kinase (EC 2.7.1.148). Genes: ispE (SMGD1_0782, B6BMB3)
  4-CDP-2-C-methyl-D-erythritol + ATP = 4-CDP-2-C-methyl-D-erythritol 2-phosphate + ADP + H(+) [RHEA:18437]
Step 4 of 6: 2-C-methyl-D-erythritol 2,4-cyclodiphosphate synthase (EC 4.6.1.12); 2-C-methyl-D-erythritol 4-phosphate cytidylyltransferase (EC 2.7.7.60). Genes: ispDF (SMGD1_0547, B6BKL7)
  4-CDP-2-C-methyl-D-erythritol 2-phosphate = 2-C-methyl-D-erythritol 2,4-cyclic diphosphate + CMP [RHEA:23864]
  2-C-methyl-D-erythritol 4-phosphate + CTP + H(+) = 4-CDP-2-C-methyl-D-erythritol + diphosphate [RHEA:13429]
Step 5 of 6: (E)-4-hydroxy-3-methylbut-2-enyl-diphosphate synthase (flavodoxin) (EC 1.17.7.3). Genes: ispG (SMGD1_0869, B6BM28)
  (2E)-4-hydroxy-3-methylbut-2-enyl diphosphate + oxidized [flavodoxin] + H2O + 2 H(+) = 2-C-methyl-D-erythritol 2,4-cyclic diphosphate + reduced [flavodoxin] [RHEA:43604]
Step 6 of 6: 4-hydroxy-3-methylbut-2-enyl diphosphate reductase (EC 1.17.7.4). Genes: ispH (SMGD1_0136, B6BLK6)
  dimethylallyl diphosphate + 2 oxidized [2Fe-2S]-[ferredoxin] + H2O = (2E)-4-hydroxy-3-methylbut-2-enyl diphosphate + 2 reduced [2Fe-2S]-[ferredoxin] + 2 H(+) [RHEA:24825]
  isopentenyl diphosphate + 2 oxidized [2Fe-2S]-[ferredoxin] + H2O = (2E)-4-hydroxy-3-methylbut-2-enyl diphosphate + 2 reduced [2Fe-2S]-[ferredoxin] + 2 H(+) [RHEA:24488]
